Starch and sucrose metabolism - Nocardia brasiliensis
KEGG pathway nbr00500
Organism: Nocardia brasiliensis (Prokaryotes > Bacteria > Actinomycetota > Nocardia)
Derived from the reference map by orthology, which does not show that the pathway is active here.
Class: Metabolism > Carbohydrate metabolism

Glycogen biosynthesis, glucose-1P => glycogen/starch (module M00854, complete in this genome)
1) D-Glucose 1-phosphate => UDP-glucose. UTP + D-Glucose 1-phosphate <=> Diphosphate + UDP-glucose (R00289, EC 2.7.7.9). Catalysed by UTP--glucose-1-phosphate uridylyltransferase: O3I_011795, O3I_037460.
2) UDP-glucose => Amylose. UDP-glucose + Amylose <=> UDP + Amylose (R00292, EC 2.4.1.11). Catalysed by glycogen synthase: O3I_032245.
3) From the substrate of step 1: D-Glucose 1-phosphate => ADP-glucose. ATP + D-Glucose 1-phosphate <=> Diphosphate + ADP-glucose (R00948, EC 2.7.7.27). Catalysed by glucose-1-phosphate adenylyltransferase: glgC (O3I_035750).
4) ADP-glucose => Amylose. Reaction R02421. No gene is listed for this step.
5) Amylose <=> Starch (R02110, EC 2.4.1.18). Catalysed by 1,4-alpha-glucan branching enzyme: O3I_006360; 1,4-alpha-glucan branching enzyme: O3I_032250.

Trehalose biosynthesis, D-glucose-1P => trehalose (module M00565, partly present)
1) D-Glucose 1-phosphate => ADP-glucose. Reaction R00948 (glgC), as in step 3 of module M00854.
2) ADP-glucose => Amylose. Reaction R02421. No gene is listed for this step.
3) Amylose => Starch. Reaction R02110 (O3I_006360, O3I_032250), as in step 5 of module M00854.
4) Starch => Maltodextrin. Starch + n H2O <=> (n+1) Maltodextrin (R11261, EC 3.2.1.68). Catalysed by isoamylase: O3I_012025.
5) Maltodextrin <=> 1-alpha-D-[(1->4)-alpha-D-Glucosyl](n-1)-alpha-D-glucopyranoside (R01824, EC 5.4.99.15). Catalysed by (1->4)-alpha-D-glucan 1-alpha-D-glucosylmutase: O3I_012020.
6) 1-alpha-D-[(1->4)-alpha-D-Glucosyl](n-1)-alpha-D-glucopyranoside => alpha,alpha-Trehalose. Reaction R11256. No gene is listed for this step.

Glycogen degradation, glycogen => glucose-6P (module M00855, partly present)
1) Starch => D-Glucose 1-phosphate. Starch + Orthophosphate <=> Amylose + D-Glucose 1-phosphate (R02111, EC 2.4.1.1). Catalysed by glycogen phosphorylase: O3I_006390.
2) D-Glucose 1-phosphate <=> D-Glucose 6-phosphate (R08639, EC 5.4.2.2). Catalysed by phosphoglucomutase: O3I_033825.

Further reactions
D-Glucose 1-phosphate => CDP-glucose. CTP + D-Glucose 1-phosphate <=> Diphosphate + CDP-glucose (R00956, EC 2.7.7.33). Catalysed by glucose-1-phosphate cytidylyltransferase: O3I_014945, O3I_017775.
D-Glucose => D-Glucose 6-phosphate. ATP + D-Glucose <=> ADP + D-Glucose 6-phosphate (R00299, EC 2.7.1.2). Catalysed by glucokinase: O3I_023925; glucokinase: O3I_011425, O3I_038955, O3I_039370.
alpha,alpha-Trehalose => D-Glucose. alpha,alpha-Trehalose + H2O <=> 2 D-Glucose (R00010, EC 3.2.1.28). Catalysed by alpha,alpha-trehalase: O3I_009410.
D-Glucose 6-phosphate <=> D-Fructose 6-phosphate (R00771, EC 5.3.1.9). Catalysed by glucose-6-phosphate isomerase: pgi (O3I_037720).
UDP-glucose + D-Glucose 6-phosphate => alpha,alpha'-Trehalose 6-phosphate. UDP-glucose + alpha-D-Glucose 6-phosphate <=> UDP + alpha,alpha'-Trehalose 6-phosphate (R02737, EC 2.4.1.15). Catalysed by trehalose 6-phosphate synthase: O3I_003015.
D-Glucose 1-phosphate + ADP-glucose => alpha-Maltose 1-phosphate. ADP-glucose + D-Glucose 1-phosphate <=> ADP + alpha-Maltose 1-phosphate (R11530, EC 2.4.1.342). Catalysed by alpha-maltose-1-phosphate synthase: O3I_035745.
alpha-Maltose 1-phosphate => Amylose. alpha-Maltose 1-phosphate + Amylose(n) <=> Orthophosphate + Amylose(n+2) (R09994, EC 2.4.99.16). Catalysed by starch synthase (maltosyl-transferring): O3I_006365.
Cellobiose => D-Glucose. Cellobiose + H2O <=> 2 D-Glucose (R00306, EC 3.2.1.21). Catalysed by beta-glucosidase: O3I_001625; beta-glucosidase: O3I_007190, O3I_020315, O3I_041520.
6-Phospho-beta-D-glucosyl-(1,4)-D-glucose => D-Glucose 6-phosphate + D-Glucose. 6-Phospho-beta-D-glucosyl-(1,4)-D-glucose + H2O <=> D-Glucose + D-Glucose 6-phosphate (R00839, EC 3.2.1.86). Catalysed by 6-phospho-beta-glucosidase: O3I_014495.
Cellodextrin => Cellobiose + D-Glucose. Cellodextrin + (n-2) H2O <=> (n-2) D-Glucose + Cellobiose (R02887, EC 3.2.1.21). Catalysed by beta-glucosidase: O3I_001625; beta-glucosidase: O3I_007190, O3I_020315, O3I_041520.
Maltose => D-Glucose. Maltose + H2O <=> 2 D-Glucose (R00028, EC 3.2.1.20). Catalysed by alpha-glucosidase: O3I_008625, O3I_029860.
Sucrose => D-Glucose + D-Fructose. Sucrose + H2O <=> D-Fructose + D-Glucose (R00801, EC 3.2.1.20). Catalysed by alpha-glucosidase: O3I_008625, O3I_029860.
beta-D-Glucoside => D-Glucose. beta-D-Glucoside + H2O <=> D-Glucose + ROH (R03527, EC 3.2.1.21). Catalysed by beta-glucosidase: O3I_001625; beta-glucosidase: O3I_007190, O3I_020315, O3I_041520.

Modules complete in this genome
Glycogen biosynthesis, glucose-1P => glycogen/starch (M00854)
